Arginine and proline metabolism - Alteromonas mediterranea U8
KEGG pathway amao00330
Organism: Alteromonas mediterranea U8 (Prokaryotes > Bacteria > other Gammaproteobacteria > Alteromonas)
The steps and any description are KEGG's general ones. This genome's genes are matched to them by orthology.
Class: Metabolism > Amino acid metabolism

Proline biosynthesis, glutamate => proline (module M00015, complete in this genome):
(1) L-Glutamate => L-Glutamyl 5-phosphate. ATP + L-Glutamate <=> ADP + L-Glutamyl 5-phosphate (R00239, EC 2.7.2.11). Catalysed by glutamate 5-kinase: I634_09165, I634_19020.
(2) L-Glutamyl 5-phosphate => L-Glutamate 5-semialdehyde. L-Glutamate 5-semialdehyde + Orthophosphate + NADP+ <=> L-Glutamyl 5-phosphate + NADPH + H+ (R03313, EC 1.2.1.41). Catalysed by glutamate-5-semialdehyde dehydrogenase: I634_09170.
(3) L-Glutamate 5-semialdehyde <=> (S)-1-Pyrroline-5-carboxylate. L-Glutamate 5-semialdehyde <=> (S)-1-Pyrroline-5-carboxylate + H2O (R03314). Non-enzymatic.
(4) (S)-1-Pyrroline-5-carboxylate <=> L-Proline. L-Proline + NADP+ <=> (S)-1-Pyrroline-5-carboxylate + NADPH + H+ (R01251, EC 1.5.1.2). Catalysed by pyrroline-5-carboxylate reductase: I634_14840.

Proline degradation, proline => glutamate (module M00970, complete in this genome):
(1) L-Proline => (S)-1-Pyrroline-5-carboxylate. L-Proline + Quinone <=> (S)-1-Pyrroline-5-carboxylate + Hydroquinone (R01253, EC 1.5.5.2). Catalysed by RHH-type transcriptional regulator, proline utilization regulon repressor / proline dehydrogenase / delta 1-pyrroline-5-carboxylate dehydrogenase: I634_03240.
(2) (S)-1-Pyrroline-5-carboxylate <=> L-Glutamate 5-semialdehyde. L-Glutamate 5-semialdehyde <=> (S)-1-Pyrroline-5-carboxylate + H2O (R03314). Non-enzymatic.
(3) L-Glutamate 5-semialdehyde => L-Glutamate. L-Glutamate 5-semialdehyde + NADP+ + H2O <=> L-Glutamate + NADPH + H+ (R13148, EC 1.2.1.88). Catalysed by RHH-type transcriptional regulator, proline utilization regulon repressor / proline dehydrogenase / delta 1-pyrroline-5-carboxylate dehydrogenase: I634_03240.

Arginine succinyltransferase pathway, arginine => glutamate (module M00879, partly present):
(1) L-Arginine => N2-Succinyl-L-arginine. Succinyl-CoA + L-Arginine <=> CoA + N2-Succinyl-L-arginine (R00832, EC 2.3.1.109). Catalysed by arginine N-succinyltransferase: I634_02460.
(2) N2-Succinyl-L-arginine => N2-Succinyl-L-ornithine. N2-Succinyl-L-arginine + 2 H2O <=> N2-Succinyl-L-ornithine + CO2 + 2 Ammonia (R04189, EC 3.5.3.23). Catalysed by succinylarginine dihydrolase: I634_08275.
(3) N2-Succinyl-L-ornithine => N-Succinyl-L-glutamate 5-semialdehyde. Reaction R04217. No gene is listed for this step.
(4) N-Succinyl-L-glutamate 5-semialdehyde => N-Succinyl-L-glutamate. N-Succinyl-L-glutamate 5-semialdehyde + NAD+ + H2O <=> N-Succinyl-L-glutamate + NADH + H+ (R05049, EC 1.2.1.71). Catalysed by succinylglutamic semialdehyde dehydrogenase: I634_02455.
(5) N-Succinyl-L-glutamate => L-Glutamate. N-Succinyl-L-glutamate + H2O <=> L-Glutamate + Succinate (R00411, EC 3.5.1.96). Catalysed by succinylglutamate desuccinylase: I634_07475.

Further reactions:
* L-Arginine => Agmatine. L-Arginine <=> Agmatine + CO2 (R00566, EC 4.1.1.19). Catalysed by arginine decarboxylase: I634_18315.
* N4-Acetylaminobutanal => 4-Acetamidobutanoate. N4-Acetylaminobutanal + NAD+ + H2O <=> 4-Acetamidobutanoate + NADH + H+ (R05050, EC 1.2.1.3). Catalysed by aldehyde dehydrogenase (NAD+): I634_02905.
* (S)-1-Pyrroline-5-carboxylate <=> L-Proline. L-Proline + NAD+ <=> (S)-1-Pyrroline-5-carboxylate + NADH + H+ (R01248, EC 1.5.1.2). Catalysed by pyrroline-5-carboxylate reductase: I634_14840.
* 4-Guanidinobutanamide => 4-Guanidinobutanoate. 4-Guanidinobutanamide + H2O <=> 4-Guanidinobutanoate + Ammonia (R03180, EC 3.5.1.4). Catalysed by amidase: I634_07765, I634_18525.
* Agmatine => N-Carbamoylputrescine. Agmatine + H2O <=> N-Carbamoylputrescine + Ammonia (R01416, EC 3.5.3.12). Catalysed by agmatine deiminase: I634_17745.
* N-Carbamoylputrescine => Putrescine. N-Carbamoylputrescine + H2O <=> Putrescine + CO2 + Ammonia (R01152, EC 3.5.1.53). Catalysed by N-carbamoylputrescine amidase: I634_17750.
* 4-Aminobutyraldehyde => 4-Aminobutanoate. 4-Aminobutyraldehyde + NADP+ + H2O <=> 4-Aminobutanoate + NADPH + H+ (R01986, EC 1.2.1.3). Catalysed by aldehyde dehydrogenase (NAD+): I634_02905.
* 4-Aminobutyraldehyde => 4-Aminobutanoate. 4-Aminobutyraldehyde + NAD+ + H2O <=> 4-Aminobutanoate + NADH + H+ (R02549, EC 1.2.1.3). Catalysed by aldehyde dehydrogenase (NAD+): I634_02905.
* Putrescine => N-Acetylputrescine. Acetyl-CoA + Putrescine <=> CoA + N-Acetylputrescine (R01154, EC 2.3.1.57). Catalysed by diamine N-acetyltransferase: I634_12240.
* Agmatine => N1-[(S)-3-amino-3-carboxypropyl]agmatine. N1-[(S)-3-amino-3-carboxypropyl]agmatine + NADP+ + H2O <=> Agmatine + L-Aspartate 4-semialdehyde + NADPH + H+ (R13291, EC 1.5.1.55). Catalysed by carboxyaminopropylagmatine dehydrogenase: I634_15070.
* N1-[(S)-3-amino-3-carboxypropyl]agmatine => N1-(3-Aminopropyl)agmatine. N1-[(S)-3-amino-3-carboxypropyl]agmatine <=> N1-(3-Aminopropyl)agmatine + CO2 (R13284, EC 4.1.1.127). Catalysed by carboxyaminopropylagmatine decarboxylase: I634_15075.
* L-Glutamate 5-semialdehyde => L-Glutamate. L-Glutamate 5-semialdehyde + NAD+ + H2O <=> L-Glutamate + NADH + H+ (R00245, EC 1.2.1.88). Catalysed by RHH-type transcriptional regulator, proline utilization regulon repressor / proline dehydrogenase / delta 1-pyrroline-5-carboxylate dehydrogenase: I634_03240.
* (S)-1-Pyrroline-5-carboxylate => L-Glutamate. (S)-1-Pyrroline-5-carboxylate + NAD+ + 2 H2O <=> L-Glutamate + NADH + H+ (R00707, EC 1.2.1.88). Catalysed by RHH-type transcriptional regulator, proline utilization regulon repressor / proline dehydrogenase / delta 1-pyrroline-5-carboxylate dehydrogenase: I634_03240.
* L-Proline => Hydroxyproline. L-Proline + 2-Oxoglutarate + Oxygen <=> Hydroxyproline + Succinate + CO2 (R01252, EC 1.14.11.2). Catalysed by prolyl 4-hydroxylase: I634_05700.
* L-1-Pyrroline-3-hydroxy-5-carboxylate => Hydroxyproline. Hydroxyproline + NAD+ <=> L-1-Pyrroline-3-hydroxy-5-carboxylate + NADH + H+ (R03291, EC 1.5.1.2). Catalysed by pyrroline-5-carboxylate reductase: I634_14840.
* L-1-Pyrroline-3-hydroxy-5-carboxylate => Hydroxyproline. Hydroxyproline + NADP+ <=> L-1-Pyrroline-3-hydroxy-5-carboxylate + NADPH + H+ (R03293, EC 1.5.1.2). Catalysed by pyrroline-5-carboxylate reductase: I634_14840.
* L-4-Hydroxyglutamate semialdehyde => L-erythro-4-Hydroxyglutamate. L-erythro-4-Hydroxyglutamate + NADH + H+ <=> L-4-Hydroxyglutamate semialdehyde + NAD+ + H2O (R05051, EC 1.2.1.88). Catalysed by RHH-type transcriptional regulator, proline utilization regulon repressor / proline dehydrogenase / delta 1-pyrroline-5-carboxylate dehydrogenase: I634_03240.
* L-erythro-4-Hydroxyglutamate => (4R)-4-Hydroxy-2-oxoglutarate. L-erythro-4-Hydroxyglutamate + 2-Oxoglutarate <=> (4R)-4-Hydroxy-2-oxoglutarate + L-Glutamate (R05052, EC 2.6.1.1). Catalysed by aspartate aminotransferase: I634_11020.
* L-erythro-4-Hydroxyglutamate => (4R)-4-Hydroxy-2-oxoglutarate. D-Aspartate + (4R)-4-Hydroxy-2-oxoglutarate <=> Oxaloacetate + L-erythro-4-Hydroxyglutamate (R05053, EC 2.6.1.21). Catalysed by D-alanine transaminase: I634_11140.
* L-1-Pyrroline-3-hydroxy-5-carboxylate => L-erythro-4-Hydroxyglutamate. L-1-Pyrroline-3-hydroxy-5-carboxylate + NAD+ + 2 H2O <=> L-erythro-4-Hydroxyglutamate + NADH + H+ (R04444, EC 1.2.1.88). Catalysed by RHH-type transcriptional regulator, proline utilization regulon repressor / proline dehydrogenase / delta 1-pyrroline-5-carboxylate dehydrogenase: I634_03240.
* L-1-Pyrroline-3-hydroxy-5-carboxylate => L-erythro-4-Hydroxyglutamate. L-1-Pyrroline-3-hydroxy-5-carboxylate + NADP+ + 2 H2O <=> L-erythro-4-Hydroxyglutamate + NADPH + H+ (R04445, EC 1.2.1.88). Catalysed by RHH-type transcriptional regulator, proline utilization regulon repressor / proline dehydrogenase / delta 1-pyrroline-5-carboxylate dehydrogenase: I634_03240.
* Peptide => L-Proline. Peptide + H2O <=> L-Proline + Peptide (R00135, EC 3.4.11.5). Catalysed by proline iminopeptidase: I634_17450.

Compounds on the reference map, across all species:
Peptide; S-Adenosyl-L-methionine; Pyruvate; L-Glutamate; Glyoxylate; L-Arginine; L-Ornithine; Urea; Putrescine; L-Proline; Agmatine; Sarcosine; p-Coumaroyl-CoA; Creatine; Spermidine; 4-Aminobutanoate; Feruloyl-CoA; 5-Aminopentanoate; N-Carbamoylputrescine; L-Aspartate 4-semialdehyde; Nitric oxide; 4-Aminobutyraldehyde; Guanidinoacetate; Spermine; D-Proline; Creatinine; Homocarnosine; 1,3-Diaminopropane; 4-Guanidinobutanoate; N-Carbamoylsarcosine; 5-Amino-2-oxopentanoic acid; S-Adenosylmethioninamine; Hydroxyproline; L-Glutamate 5-semialdehyde; N-Acetyl-L-glutamate 5-semialdehyde; Nopaline; Phosphocreatine; N-Methylhydantoin; 4-Guanidinobutanal; N-Acetylputrescine; 4-Acetamidobutanoate; 4-Guanidinobutanamide; Phosphoguanidinoacetate; L-Glutamyl 5-phosphate; N2-Succinyl-L-arginine; Norspermidine; N2-Succinyl-L-ornithine; 1-Pyrroline-2-carboxylate; 5-Guanidino-2-oxopentanoate; (S)-1-Pyrroline-5-carboxylate; Octopine; L-1-Pyrroline-3-hydroxy-5-carboxylate; trans-3-Hydroxy-L-proline; N-Succinyl-L-glutamate; N-Succinyl-L-glutamate 5-semialdehyde; N(omega)-Hydroxyarginine; N4-Acetylaminobutanal; L-4-Hydroxyglutamate semialdehyde; L-Arginine phosphate; (4R)-4-Hydroxy-2-oxoglutarate; L-erythro-4-Hydroxyglutamate; Feruloylputrescine; gamma-L-Glutamylputrescine; gamma-Glutamyl-gamma-aminobutyraldehyde; 4-(L-gamma-Glutamylamino)butanoate; Carboxyspermidine; Carboxynorspermidine; p-Coumaroylputrescine; cis-3-Hydroxy-L-proline; N1-(3-Aminopropyl)agmatine; N1-[(S)-3-amino-3-carboxypropyl]agmatine

Modules complete in this genome:
* Proline biosynthesis, glutamate => proline (M00015)
* Proline degradation, proline => glutamate (M00970)

Related pathways:
* Citrate cycle (TCA cycle); Arginine biosynthesis; Alanine, aspartate and glutamate metabolism; Glycine, serine and threonine metabolism; Cysteine and methionine metabolism; Lysine degradation; beta-Alanine metabolism; D-Amino acid metabolism; Glutathione metabolism; Glyoxylate and dicarboxylate metabolism; Butanoate metabolism; Pantothenate and CoA biosynthesis
